Pathway: Carbapenem biosynthesis - Mollisia scopiformis
KEGG pathway psco00332
Organism: Mollisia scopiformis (Eukaryotes > Fungi > Ascomycetes > Leotiomycetes)
Genes are placed on KEGG's reference pathway by orthology. The organism may not use every step.
Class: Metabolism > Biosynthesis of other secondary metabolites

Carbapenems are broad-spectrum beta-lactam antibiotics, which are often considered as the antibiotics of last resort. A naturally occurring carbapenem, thienamycin, was first discovered in Streptomyces cattleya. This diagram shows how a simple carbapenem, carbapenem-3-carboxylate, is synthesized from malonyl-CoA and pyrroline-5-carboxylate. For structurally complex carbapenems, such as thienamycin, olivanic acid, epi-thienamycin and carbapenems of the OA-6129 group, uncertainty remains about the mechanism and timing for the inversion of the C-5 carbapenam bridgehead, the desaturation of the C-2/C-3 bond and the attachment of the C-2 and C-6 side chains.

Reactions
* L-Glutamate => L-Glutamyl 5-phosphate. ATP + L-Glutamate <=> ADP + L-Glutamyl 5-phosphate (R00239, EC 2.7.2.11). Catalysed by glutamate 5-kinase: LY89DRAFT_479560.
* L-Glutamyl 5-phosphate => L-Glutamate 5-semialdehyde. L-Glutamate 5-semialdehyde + Orthophosphate + NADP+ <=> L-Glutamyl 5-phosphate + NADPH + H+ (R03313, EC 1.2.1.41). Catalysed by glutamate-5-semialdehyde dehydrogenase: LY89DRAFT_624185.
